Pathway: Benzoate degradation - Acidiferrobacter sp. SPIII_3
KEGG pathway acii00362
Organism: Acidiferrobacter sp. SPIII_3 (Prokaryotes > Bacteria > other Gammaproteobacteria > Acidiferrobacter)
Derived from the reference map by orthology, which does not show that the pathway is active here.
Class: Metabolism > Xenobiotics biodegradation and metabolism

Reactions:
Cyclohexane-1-carboxylate => trans-4-Hydroxycyclohexanecarboxylate. Cyclohexane-1-carboxylate + 2 Reduced ferredoxin + Oxygen + 2 H+ <=> trans-4-Hydroxycyclohexanecarboxylate + 2 Oxidized ferredoxin + H2O (R13327, EC 1.14.15.40). Catalysed by ferredoxin, 2Fe-2S: fdx (C4901_10835).
2-Carboxy-2,5-dihydro-5-oxofuran-2-acetate <=> 2-Oxo-2,3-dihydrofuran-5-acetate. 2-Carboxy-2,5-dihydro-5-oxofuran-2-acetate <=> 2-Oxo-2,3-dihydrofuran-5-acetate + CO2 (R03470, EC 4.1.1.44). Catalysed by 4-carboxymuconolactone decarboxylase: C4901_08590.
3-Hydroxypimeloyl-CoA => 3-Oxopimeloyl-CoA. 3-Hydroxypimeloyl-CoA + NAD+ <=> 3-Oxopimeloyl-CoA + NADH + H+ (R05305, EC 1.1.1.35). Catalysed by 3-hydroxyacyl-CoA dehydrogenase / enoyl-CoA hydratase / 3-hydroxybutyryl-CoA epimerase: C4901_16795.
Crotonoyl-CoA => (S)-3-Hydroxybutanoyl-CoA. (S)-3-Hydroxybutanoyl-CoA <=> Crotonoyl-CoA + H2O (R03026, EC 4.2.1.17). Catalysed by 3-hydroxyacyl-CoA dehydrogenase / enoyl-CoA hydratase / 3-hydroxybutyryl-CoA epimerase: C4901_16795.
Acetoacetyl-CoA => Acetyl-CoA. 2 Acetyl-CoA <=> CoA + Acetoacetyl-CoA (R00238, EC 2.3.1.9). Catalysed by acetyl-CoA C-acetyltransferase: C4901_16800.
